Isoleucine biosynthesis from threonine

Organism: Eragrostis tef
Source: Plant Reactome R-ETE-1119460; GO: L-isoleucine biosynthetic process (GO:1901705)

Inferred computationally, by protein orthology, from the curated rice pathway; names of forms and residue numbers follow that pathway's proteins.

Part of: Amino acid biosynthesis

Steps in order:

Step 1: threonine ammonia-lyase
L-Thr => 2OBUTA + NH3
Takes place in: cytosol
Catalysed by: Homologues of cysteine synthase (LOC_OS03G50510.1), threonine deaminase activity (EC 4.3.1.19)
Where:
  L-Thr = L-threonine zwitterion
  2OBUTA = 2-oxobutanoate
  Homologues of cysteine synthase (LOC_OS03G50510.1) = any of Et_4B_037769, Et_4A_033625
Followed by: step 2

Step 2: acetolactate synthase
2OBUTA + PYR => 2-aceto-2-hydroxy-butyrate + CO2
Takes place in: cytosol
Catalysed by: acetolactate synthase, acetolactate synthase activity (EC 2.2.1.6)
Where:
  PYR = pyruvate
  2-aceto-2-hydroxy-butyrate = (S)-2-acetyl-2-hydroxybutanoic acid
  acetolactate synthase = any of Homologues of ACT domain containing protein (LOC_OS02G39570.1), Et_1B_013673, Homologues of CBS domain containing membrane protein (LOC_OS03G52690.1), Homologues of tartronate-semialdehyde synthase, Homologues of Indole-3-pyruvic acid decarboxylase (LOC_OS03G18220.1), Homologues of Indole-3-pyruvic acid decarboxylase (LOC_OS05G39320.1)
  Homologues of ACT domain containing protein (LOC_OS02G39570.1) = any of Et_1B_013449, Et_1A_008638
  Homologues of CBS domain containing membrane protein (LOC_OS03G52690.1) = any of Et_4A_033742, Et_4B_037879
  Homologues of tartronate-semialdehyde synthase = any of Et_3B_031646, Et_3A_027310
  Homologues of Indole-3-pyruvic acid decarboxylase (LOC_OS03G18220.1) = any of Et_4B_040060, Et_4A_035064
  Homologues of Indole-3-pyruvic acid decarboxylase (LOC_OS05G39320.1) = any of Et_9A_063293, Et_9B_065891
Followed by: step 3

Step 3: ketol-acid reductoisomerase
2-aceto-2-hydroxy-butyrate + NADPH + H+ => 2,3-dihydroxy-3-methylvalerate + NADP+
Takes place in: cytosol
Catalysed by: ketol-acid reductoisomerase, ketol-acid reductoisomerase activity (EC 1.1.1.86)
Where:
  2,3-dihydroxy-3-methylvalerate = (2R,3R)-2,3-dihydroxy-3-methylpentanoic acid
  ketol-acid reductoisomerase = any of Homologues of ketol-acid reductoisomerase (LOC_OS05G49800.1), Homologues of ketol-acid reductoisomerase (LOC_OS01G46380.1)
  Homologues of ketol-acid reductoisomerase (LOC_OS05G49800.1) = any of Et_9A_062315, Et_9B_064870
  Homologues of ketol-acid reductoisomerase (LOC_OS01G46380.1) = any of Et_3A_024536, Et_3B_028922
Followed by: step 4

Step 4: dihydroxy-acid dehydratase
2,3-dihydroxy-3-methylvalerate => 2-keto-3-methyl-valerate + H2O
Takes place in: cytosol
Catalysed by: Homologues of dihydroxy-acid dehydratase (LOC_OS08G44530.1), dihydroxy-acid dehydratase activity (EC 4.2.1.9)
Where:
  2-keto-3-methyl-valerate = (S)-3-methyl-2-oxovaleric acid
  Homologues of dihydroxy-acid dehydratase (LOC_OS08G44530.1) = any of Et_8A_057684, Et_8B_059816
Followed by: step 5

Step 5: branched-chain amino acid aminotransferase
2-keto-3-methyl-valerate + L-Glu => L-Ile + 2OG
Takes place in: cytosol
Catalysed by: branched-chain-amino-acid transaminase, branched-chain-amino-acid:2-oxoglutarate transaminase activity (EC 2.6.1.42)
Where:
  L-Glu = L-glutamate(1-)
  L-Ile = L-isoleucine zwitterion
  2OG = 2-oxoglutarate(2-)
  branched-chain-amino-acid transaminase = any of Homologues of cytokinin-O-glucosyltransferase 2 (LOC_OS04G25800.1), Homologues of aminotransferase domain containing protein (LOC_OS04G47190.1), Homologues of aminotransferase domain containing protein (LOC_OS03G01600.1)
  Homologues of cytokinin-O-glucosyltransferase 2 (LOC_OS04G25800.1) = any of Et_1A_006785, Et_1B_011640
  Homologues of aminotransferase domain containing protein (LOC_OS04G47190.1) = any of Et_7B_054984, Et_7A_052338
  Homologues of aminotransferase domain containing protein (LOC_OS03G01600.1) = any of Et_4B_037454, Et_4A_034101

Participating genes (25): Et_1A_006785, Et_1A_008638, Et_1B_011640, Et_1B_013449, Et_1B_013673, Et_3A_024536, Et_3A_027310, Et_3B_028922, Et_3B_031646, Et_4A_033625, Et_4A_033742, Et_4A_034101, Et_4A_035064, Et_4B_037454, Et_4B_037769, Et_4B_037879, Et_4B_040060, Et_7A_052338, Et_7B_054984, Et_8A_057684, Et_8B_059816, Et_9A_062315, Et_9A_063293, Et_9B_064870, Et_9B_065891